Isopentenyl diphosphate biosynthesis via DXP pathway in Clostridium magnum DSM 2767

Class: Isoprenoid biosynthesis. Proteins placed by automatic annotation (unreviewed entries).

Sub-pathway: isopentenyl diphosphate from 1-deoxy-D-xylulose 5-phosphate
Step 1 of 6: 1-deoxy-D-xylulose-5-phosphate reductoisomerase (EC 1.1.1.267). Genes: dxr (CLMAG_15340, A0A162V225)
  2-C-methyl-D-erythritol 4-phosphate + NADP(+) = 1-deoxy-D-xylulose 5-phosphate + NADPH + H(+) [RHEA:13717]
Step 2 of 6: 2-C-methyl-D-erythritol 4-phosphate cytidylyltransferase (EC 2.7.7.60). Genes: ispD1 (CLMAG_01710, A0A161Y4S6)
  2-C-methyl-D-erythritol 4-phosphate + CTP + H(+) = 4-CDP-2-C-methyl-D-erythritol + diphosphate [RHEA:13429]
Step 3 of 6: 4-(cytidine 5'-diphospho)-2-C-methyl-D-erythritol kinase (EC 2.7.1.148). Genes: ispE (CLMAG_45430, A0A162RKV8)
  4-CDP-2-C-methyl-D-erythritol + ATP = 4-CDP-2-C-methyl-D-erythritol 2-phosphate + ADP + H(+) [RHEA:18437]
Step 4 of 6: 2-C-methyl-D-erythritol 2,4-cyclodiphosphate synthase (EC 4.6.1.12). Genes: ispF (CLMAG_44750, A0A162RJA5)
  4-CDP-2-C-methyl-D-erythritol 2-phosphate = 2-C-methyl-D-erythritol 2,4-cyclic diphosphate + CMP [RHEA:23864]
Step 5 of 6: (E)-4-hydroxy-3-methylbut-2-enyl-diphosphate synthase (flavodoxin) (EC 1.17.7.3). Genes: ispG (CLMAG_15360, A0A162V240)
  (2E)-4-hydroxy-3-methylbut-2-enyl diphosphate + oxidized [flavodoxin] + H2O + 2 H(+) = 2-C-methyl-D-erythritol 2,4-cyclic diphosphate + reduced [flavodoxin] [RHEA:43604]
Step 6 of 6: 4-hydroxy-3-methylbut-2-enyl diphosphate reductase (EC 1.17.7.4). Genes: ispH (CLMAG_28920, A0A162SEF6)
  isopentenyl diphosphate + 2 oxidized [2Fe-2S]-[ferredoxin] + H2O = (2E)-4-hydroxy-3-methylbut-2-enyl diphosphate + 2 reduced [2Fe-2S]-[ferredoxin] + 2 H(+) [RHEA:24488]
  dimethylallyl diphosphate + 2 oxidized [2Fe-2S]-[ferredoxin] + H2O = (2E)-4-hydroxy-3-methylbut-2-enyl diphosphate + 2 reduced [2Fe-2S]-[ferredoxin] + 2 H(+) [RHEA:24825]
